(R)-noradrenaline biosynthesis in Crypturellus soui

Class: Catecholamine biosynthesis. Proteins placed by automatic annotation (unreviewed entries).

Sub-pathway: (R)-noradrenaline from dopamine
Step 1 of 1: dopamine beta-monooxygenase (EC 1.14.17.1). Genes: Dbh (CRYSOU_R07398, A0A7K4KU10)
  dopamine + 2 L-ascorbate + O2 = (R)-noradrenaline + 2 monodehydro-L-ascorbate radical + H2O [RHEA:19117]
